A KEGG organism pathway
Organism: Megasphaera elsdenii (Prokaryotes > Bacteria > other Bacillota > Megasphaera)
Derived from the reference map by orthology, which does not show that the pathway is active here.

## Reactions
* 2-Oxo-3-hydroxy-4-phosphobutanoate <=> O-Phospho-4-hydroxy-L-threonine. O-Phospho-4-hydroxy-L-threonine + 2-Oxoglutarate <=> 2-Oxo-3-hydroxy-4-phosphobutanoate + L-Glutamate (R05085, EC 2.6.1.52). Catalysed by phosphoserine aminotransferase: MELS_0903.
* O-Phospho-4-hydroxy-L-threonine => 4-Hydroxy-L-threonine. O-Phospho-4-hydroxy-L-threonine + H2O <=> 4-Hydroxy-L-threonine + Orthophosphate (R05086, EC 4.2.3.1). Catalysed by threonine synthase: MELS_1583.
* Pyridoxal => Pyridoxal phosphate. ATP + Pyridoxal <=> ADP + Pyridoxal phosphate (R00174, EC 2.7.1.35). Catalysed by pyridoxine kinase: MELS_0395, MELS_2060.
* Pyridoxine => Pyridoxine phosphate. ATP + Pyridoxine <=> ADP + Pyridoxine phosphate (R01909, EC 2.7.1.35). Catalysed by pyridoxine kinase: MELS_0395, MELS_2060.
* Pyridoxamine => Pyridoxamine phosphate. ATP + Pyridoxamine <=> ADP + Pyridoxamine phosphate (R02493, EC 2.7.1.35). Catalysed by pyridoxine kinase: MELS_0395, MELS_2060.

Name of this pathway: Vitamin B6 metabolism - Megasphaera elsdenii
KEGG pathway med00750
Class: Metabolism > Metabolism of cofactors and vitamins
